beta-Alanine metabolism - Paremcibacter congregatus
KEGG pathway ecog00410
Organism: Paremcibacter congregatus (Prokaryotes > Bacteria > Alphaproteobacteria > Paremcibacter)
Derived from the reference map by orthology, which does not show that the pathway is active here.
Class: Metabolism > Metabolism of other amino acids

Pyrimidine degradation, uracil => beta-alanine, thymine => 3-aminoisobutanoate (module M00046, complete in this genome)
(1) Uracil <=> 5,6-Dihydrouracil. 5,6-Dihydrouracil + NAD+ <=> Uracil + NADH + H+ (R00977, EC 1.3.1.1). Catalysed by dihydropyrimidine dehydrogenase (NAD+) subunit PreT: FIV45_16540; dihydropyrimidine dehydrogenase (NAD+) subunit PreA: preA (FIV45_16545).
(2) 5,6-Dihydrouracil <=> 3-Ureidopropionate. 5,6-Dihydrouracil + H2O <=> 3-Ureidopropionate (R02269, EC 3.5.2.2). Catalysed by dihydropyrimidinase: hydA (FIV45_16570).
(3) 3-Ureidopropionate <=> beta-Alanine. 3-Ureidopropionate + H2O <=> beta-Alanine + CO2 + Ammonia (R00905, EC 3.5.1.6). Catalysed by beta-ureidopropionase: FIV45_16560.
(4) New starting compound: Thymine => (R)-5,6-Dihydrothymine. (R)-5,6-Dihydrothymine + NAD+ <=> Thymine + NADH + H+ (R11026, EC 1.3.1.1). Catalysed by dihydropyrimidine dehydrogenase (NAD+) subunit PreT: FIV45_16540; dihydropyrimidine dehydrogenase (NAD+) subunit PreA: preA.
(5) (R)-5,6-Dihydrothymine => (R)-3-Ureidoisobutyrate. (R)-5,6-Dihydrothymine + H2O <=> (R)-3-Ureidoisobutyrate (R03055, EC 3.5.2.2). Catalysed by dihydropyrimidinase: hydA.
(6) (R)-3-Ureidoisobutyrate => (R)-3-Amino-2-methylpropanoate. (R)-3-Ureidoisobutyrate + H2O <=> (R)-3-Amino-2-methylpropanoate + CO2 + Ammonia (R04666, EC 3.5.1.6). Catalysed by beta-ureidopropionase: FIV45_16560.

Further reactions
* Propenoyl-CoA <=> 3-Hydroxypropionyl-CoA. 3-Hydroxypropionyl-CoA <=> Propenoyl-CoA + H2O (R03045, EC 4.2.1.17). Catalysed by enoyl-CoA hydratase: FIV45_18350; 3-hydroxyacyl-CoA dehydrogenase / enoyl-CoA hydratase / 3-hydroxybutyryl-CoA epimerase: FIV45_15515.
* 3-Oxopropanoate => Acetyl-CoA. 3-Oxopropanoate + CoA + NAD+ <=> Acetyl-CoA + CO2 + NADH + H+ (R00705, EC 1.2.1.18, 1.2.1.27). Catalysed by malonate-semialdehyde dehydrogenase (acetylating) / methylmalonate-semialdehyde dehydrogenase: FIV45_15440, FIV45_16555.
* 3-Oxopropanoate => Acetyl-CoA. 3-Oxopropanoate + CoA + NADP+ <=> Acetyl-CoA + CO2 + NADPH + H+ (R00706, EC 1.2.1.18). Catalysed by malonate-semialdehyde dehydrogenase (acetylating) / methylmalonate-semialdehyde dehydrogenase: FIV45_15440, FIV45_16555.
* 3-Oxopropanoate <=> beta-Alanine. L-Alanine + 3-Oxopropanoate <=> Pyruvate + beta-Alanine (R00907, EC 2.6.1.18). Catalysed by beta-alanine--pyruvate transaminase: FIV45_11485, FIV45_16550.
* beta-Alanine <=> 3-Oxopropanoate. beta-Alanine + 2-Oxoglutarate <=> 3-Oxopropanoate + L-Glutamate (R00908, EC 2.6.1.19). Catalysed by 4-aminobutyrate aminotransferase / (S)-3-amino-2-methylpropionate transaminase / 5-aminovalerate transaminase: gabT (FIV45_03535).
* beta-Alanine => Pantothenate. ATP + (R)-Pantoate + beta-Alanine <=> AMP + Diphosphate + Pantothenate (R02473, EC 6.3.2.1). Catalysed by pantoate--beta-alanine ligase: FIV45_08730.
* 3-Aminopropanal => beta-Alanine. 3-Aminopropanal + NAD+ + H2O <=> beta-Alanine + NADH + H+ (R00904, EC 1.2.1.3). Catalysed by aldehyde dehydrogenase (NAD+): FIV45_04120.
* Spermidine => 1,3-Diaminopropane + 4-Aminobutyraldehyde. Spermidine + Oxygen + H2O <=> 1,3-Diaminopropane + 4-Aminobutyraldehyde + Hydrogen peroxide (R01914, EC 1.5.99.6). Catalysed by spermidine dehydrogenase: FIV45_11480.
* 4-Aminobutyraldehyde => 4-Aminobutanoate. 4-Aminobutyraldehyde + NAD+ + H2O <=> 4-Aminobutanoate + NADH + H+ (R02549, EC 1.2.1.3). Catalysed by aldehyde dehydrogenase (NAD+): FIV45_04120.

Modules complete in this genome
* Pyrimidine degradation, uracil => beta-alanine, thymine => 3-aminoisobutanoate (M00046)
